Target: Cyp24a1
Organism: Mus musculus (translated from human by orthology)
Evidence: text mining, prediction, high-throughput screens or automatic expansion of pathway diagrams; not curated as such by hand
Identifier: Q64441
Protein name: 1,25-dihydroxyvitamin D(3) 24-hydroxylase, mitochondrial

Text-mined or predicted regulation:
Ncor2 induces transcription of Cyp24a1 [ExTRI; PMID 18981260, 21917910]
Tbp (TATA-box-binding protein) regulates transcription of Cyp24a1 [PAZAR, DoRothEA confidence D; PMID 7632726, 7829502]
Foxa1 (Hepatocyte nuclear factor 3-alpha) regulates transcription of Cyp24a1 [PAZAR, DoRothEA confidence D; PMID 21572391]
Hr induces transcription of Cyp24a1 [ExTRI; PMID 19819974]
Kat7 (Histone acetyltransferase KAT7) induces transcription of Cyp24a1 [ExTRI; PMID 15647825]
Nr2c2 (Nuclear receptor subfamily 2 group C member 2) represses transcription of Cyp24a1 [ExTRI, GEREDB; PMID 10347174]
Transcription factors without a cited paper, each regulates transcription of Cyp24a1: Ahr, Atf3, Esrra, Fos, Fosl2, Hhex, Jund, Mbd3, Ncoa1, Ncoa2, Ncoa3, Nr1h2, Nr5a2, Otx2, Prox1, Six5, Smad3, Sp1, Tcf7l2, Tead4, Usf1, Zbtb33, Zfp217 [ReMap, DoRothEA confidence D]; Cebpa [HOCOMOCO, PAZAR, DoRothEA confidence C]; Ctcf [ENCODE-proximal, PAZAR, DoRothEA confidence D]; E2f1, Egr1, Hnf4a, Sox2, Stat1, Tfap2c [PAZAR, DoRothEA confidence D]; Elf3 [ARACNe-GTEx, ReMap, DoRothEA confidence C]; Esr1, Gata3 [PAZAR, ReMap, DoRothEA confidence B]; Myc [ENCODE-proximal]